Selenocompound metabolism - Acidithiobacillus caldus ATCC 51756
KEGG pathway acz00450
Organism: Acidithiobacillus caldus ATCC 51756 (Prokaryotes > Bacteria > other Pseudomonadota > Acidithiobacillus)
Genes are placed on KEGG's reference pathway by orthology. The organism may not use every step.
Class: Metabolism > Metabolism of other amino acids

## Reactions
  Selenate => Adenylyl selenate. ATP + Selenate <=> Diphosphate + Adenylyl selenate (R04929, EC 2.7.7.4). Catalysed by sulfate adenylyltransferase: Acaty_c2050.
  L-Selenocystathionine => Selenohomocysteine. L-Selenocystathionine + H2O <=> Selenohomocysteine + Ammonia + Pyruvate (R04941, EC 4.4.1.13). Catalysed by cysteine-S-conjugate beta-lyase: Acaty_c2479.
  Selenohomocysteine => L-Selenomethionine. Selenohomocysteine + 5-Methyltetrahydropteroyltri-L-glutamate <=> L-Selenomethionine + Tetrahydropteroyltri-L-glutamate (R09365, EC 2.1.1.14). Catalysed by 5-methyltetrahydropteroyltriglutamate--homocysteine methyltransferase: Acaty_c2526.
  L-Selenomethionine => Selenomethionyl-tRNA(Met). ATP + L-Selenomethionine + tRNA(Met) <=> AMP + Diphosphate + Selenomethionyl-tRNA(Met) (R04773, EC 6.1.1.10). Catalysed by methionyl-tRNA synthetase: Acaty_c0439.
  Selenite => Hydrogen selenide. Hydrogen selenide + 3 NADP+ + 3 H2O <=> Selenite + 3 NADPH + 5 H+ (R03596, EC 1.8.1.9). Catalysed by thioredoxin reductase (NADPH): Acaty_c2323.
  Methylselenic acid => Methaneselenol. 2 NADPH + 2 H+ + Methylselenic acid <=> 2 NADP+ + 2 H2O + Methaneselenol (R09372, EC 1.8.1.9). Catalysed by thioredoxin reductase (NADPH): Acaty_c2323.

## Compounds on the reference map, across all species
Protein; L-Alanine; Hydrogen selenide; Dimethyl selenide; Selenophosphoric acid; L-Selenomethionine; Selenomethionyl-tRNA(Met); Selenite; Adenylyl selenate; L-Selenocysteine; Se-Methyl-L-selenocysteine; Se-Methylselenomethionine; gamma-Glutamyl-Se-methylselenocysteine; Selenate; Selenohomocysteine; L-Selenocystathionine; Methaneselenol; L-Seryl-tRNA(Sec); L-Selenocysteinyl-tRNA(Sec); O-Phosphoseryl-tRNA(Sec); Selenodiglutathione; Glutathioselenol; Trimethylselenonium; 1-Methylseleno-N-acetyl-D-galactosamine; Methylselenic acid; Methylselenopyruvate; Methylselenocysteine Se-oxide
